γ-glutamyl cycle

Organism: Prunus persica
Source: PpersicaCyc enzyme list, placed on PMN pathways by enzyme name (computationally predicted pathway/genome database)

Identifier: PWY-4041
Synonyms: glutathione metabolism
Pathway class: Reductant Biosynthesis
Sub-pathways: glutathione biosynthesis
Evidence in the reference record: computational

Summary (from the reference record of this pathway):
General background: The γ-glutamyl cycle has long been regarded as a glutathione-dependent amino acid transport system across membranes into cells such as L-cysteine, L-methionine, and L-glutamine [PMID 5274454]. Others have considered the cycle as a producer of extracellular signals, i.e. gamma-glutamyl amino acids, that are converted, for example to 5-oxoproline, which activates uptake and/or metabolism of amino acids [PMID 2575355]. In either case it has been demonstrated that the γ-glutamyl cycle links the intracellular glutathione biosynthesis and the consumption of glutathione, which represents the major thiol and reductant in eukaryotic organisms. About the pathway: The first step in the cycle comprises the formation of γ-glutamyl amino acids by cleaving the γ-peptide bond between glutamate and cysteine. The enzyme(s), i.e. γ-glutamyltransferase (GGT - syn. γ-glutamyl transpeptidase, EC 2.3.2.2) has been identified and partially characterized in Arabidopsis thaliana. It has been shown that the two identified genes encoding GGT are differentially expressed indicating variant functions in special tissues [PMID 17316175]. The following steps catalyzed by γ-glutamylcyclotransferase and 5-oxoprolinase producing 5-oxoproline and L-glutamate, respectively. Those enzymes have not yet been characterized in Arabidopsis, but have been shown to be present in plants [PMID 9601076] [PMID 7445678] [PMID 16660609] [PMID 11302195]. The final steps to close the cycle are carried out by glutamate-cysteine ligase and glutathione-synthase. The formation of the amide linkage between cycsteine and glutamate is catalyzed by the glutamate-cysteine ligase; the reaction has been regarded as rate-limiting step in the formation of glutathione and was characterized in Arabidopsis thaliana [PMID 1112810] [PMID 7937837]. Glutathione synthetase is a physiological dimer and catalyzes the ATP-dependent conversion of L-γ-glutamylcysteine to glutathione. The enzyme has been found and characterized in Arabidopsis confirming its molecular function by recombinant expressed protein and functional complementation of glutathione synthase deficient heterologous organisms [PMID 8612643] [PMID 8914526] [PMID 15302873].

Reaction steps:
1. L-cysteinylglycine + H2O => L-cysteine + glycine (EC 3.4.13.18; RXN-6622)
   no enzyme is linked to this step in the database
   follows step 5
2. 5-oxo-L-proline + 2 H2O + ATP => H+ + L-glutamate + phosphate + ADP (EC 3.5.2.9; 5-OXOPROLINASE-ATP-HYDROLYSING-RXN)
   enzyme: 5-oxoprolinase, encoded by Prupe.2G098100
   follows step 6
[glutathione biosynthesis]
3. L-glutamate + L-cysteine + ATP => γ-L-glutamyl-L-cysteine + ADP + phosphate + H+ (EC 6.3.2.2; GLUTCYSLIG-RXN)
   no enzyme is linked to this step in the database
4. glycine + γ-L-glutamyl-L-cysteine + ATP => glutathione + ADP + phosphate + H+ (EC 6.3.2.3; GLUTATHIONE-SYN-RXN)
   enzyme: glutathione synthetase, encoded by Prupe.6G331000
5. glutathione + a proteinogenic amino acid => an α-(γ-L-glutamyl)-L-amino acid + L-cysteinylglycine (EC 2.3.2.2; RXN-6601)
   enzyme: gamma-glutamyltranspeptidase, encoded by Prupe.6G176700, Prupe.7G216500, Prupe.1G243000
6. an α-(γ-L-glutamyl)-L-amino acid => an L-amino acid + 5-oxo-L-proline (EC 4.3.2.9; GAMMA-GLUTAMYLCYCLOTRANSFERASE-RXN)
   no enzyme is linked to this step in the database

Genes (5): Prupe.2G098100, Prupe.6G331000, Prupe.6G176700, Prupe.7G216500, Prupe.1G243000
